Arginine and proline metabolism in Corynebacterium testudinoris DSM 44614
Subsystem of EMBL GEMs Corynebacterium testudinoris DSM 44614, a genome-scale metabolic model of Corynebacterium testudinoris DSM 44614. It holds 25 reactions and 22 genes.
The model file names no subsystems; reactions are grouped by the subsystem or pathway that their identifiers have in BiGG, VMH, KEGG or MetaCyc, so a group may be only a fragment of its pathway.

- N2-Acetyl-L-ornithine + H2O → Acetate + Ornithine in the cytosol. Acetylornithine deacetylase (EC 3.5.1.16), encoded by WP_047252034.1.
- Carbamoyl phosphate + Ornithine ⇌ L-Citrulline + H+ + Phosphate in the cytosol. Ornithine carbamoyltransferase (EC 2.1.3.3), encoded by WP_047252991.1.
- L-Aspartate + ATP + L-Citrulline → AMP + N(omega)-(L-Arginino)succinate + H+ + Diphosphate in the cytosol. Argininosuccinate synthase (EC 6.3.4.5), encoded by WP_047252993.1.
- N(omega)-(L-Arginino)succinate ⇌ L-Arginine + Fumarate in the cytosol. Argininosuccinate lyase (EC 4.3.2.1), encoded by WP_047252994.1.
- Ornithine → Ammonium + L-Proline in the cytosol. Ornithine cyclodeaminase (EC 4.3.1.12), encoded by WP_047252916.1.
- FAD + L-Proline → 1-Pyrroline-5-carboxylate + FADH2 + H+ in the cytosol. Proline dehydrogenase (EC 1.5.99.8), encoded by WP_047253931.1.
- 1-Pyrroline-5-carboxylate + 2 H2O + NAD+ → L-Glutamate + H+ + NADH in the cytosol. 1-pyrroline-5-carboxylate dehydrogenase (EC 1.5.1.12), encoded by WP_047253931.1.
- Acetyl-CoA + L-Glutamate → N-Acetyl-L-glutamate + CoA + H+ in the cytosol. N-acetylglutamate synthase (EC 2.3.1.1), encoded by WP_047252988.1.
- N-Acetyl-L-glutamate + ATP → N-Acetyl-L-glutamyl 5-phosphate + ADP in the cytosol. Acetylglutamate kinase (EC 2.7.2.8), encoded by WP_047252989.1.
- N-Acetyl-L-glutamate 5-semialdehyde + NADP+ + Phosphate ⇌ N-Acetyl-L-glutamyl 5-phosphate + H+ + NADPH in the cytosol. N-acetyl-g-glutamyl-phosphate reductase (EC 1.2.1.38), encoded by WP_047252987.1.
- N2-Acetyl-L-ornithine + 2-Oxoglutarate ⇌ N-Acetyl-L-glutamate 5-semialdehyde + L-Glutamate in the cytosol. Acetylornithine transaminase (EC 2.6.1.11), encoded by WP_047252990.1.
- N-Acetyl-L-glutamate 5-semialdehyde + H2O → Acetate + L-Glutamate 5-semialdehyde in the cytosol. N-acetylornithine deacetylase, encoded by WP_047252034.1.
- L-Glutamate 5-semialdehyde → 1-Pyrroline-5-carboxylate + H+ + H2O in the cytosol. L-glutamate 5-semialdehyde dehydratase (spontaneous), spontaneous (no gene).
- 1-Pyrroline-5-carboxylate + 2 H+ + NADPH → NADP+ + L-Proline in the cytosol. Pyrroline-5-carboxylate reductase (EC 1.5.1.2), encoded by WP_047252249.1.
- 1-Pyrroline-5-carboxylate + 2 H+ + NADH → NAD+ + L-Proline in the cytosol. Pyrroline-5-carboxylate reductase(nadh) (EC 1.5.99.8), encoded by WP_047252249.1.
- ATP + L-Glutamate → ADP + L-Glutamate 5-phosphate in the cytosol. Glutamate 5-kinase (EC 2.7.2.11), encoded by WP_047254383.1.
- L-Glutamate 5-phosphate + H+ + NADPH → L-Glutamate 5-semialdehyde + NADP+ + Phosphate in the cytosol. Glutamate-5-semialdehyde dehydrogenase (EC 1.2.1.41), encoded by WP_047253582.1.
- L-Glutamate 5-phosphate + H+ + NADH → L-Glutamate 5-semialdehyde + NAD+ + Phosphate in the cytosol. Glutamate 5 semialdehyde dehydrogenase (EC 1.2.1.41), encoded by WP_047253582.1.
- H2O + L-Prolinylglycine → Glycine + L-Proline in the cytosol. Aminopeptidase (pro-gly), encoded by WP_047253463.1.
- 2 ATP + L-Glutamine + H2O + Bicarbonate → 2 ADP + Carbamoyl phosphate + L-Glutamate + 2 H+ + Phosphate in the cytosol. Carbamoyl-phosphate synthase (glutamine-hydrolysing) (EC 6.3.5.5), encoded by WP_083985703.1.
- 2-Oxoglutarate + Putrescine → 4-Aminobutanal + L-Glutamate in the cytosol. Putrescine Transaminase (EC 2.6.1.82), no gene assigned.
- 4-Aminobutanal + H2O + NAD+ → 4-Aminobutanoate + 2 H+ + NADH in the cytosol. Aminobutyraldehyde dehydrogenase (EC 1.2.1.3), encoded by WP_047252461.1.
- 4-Aminobutanoate + 2-Oxoglutarate → L-Glutamate + Succinic semialdehyde in the cytosol. 4-aminobutyrate transaminase (EC 2.6.1.19), encoded by WP_047252046.1 or WP_047252639.1.
- H2O + NAD+ + Succinic semialdehyde → 2 H+ + NADH + Succinate in the cytosol. Succinate-semialdehyde dehydrogenase (NAD) (EC 1.2.1.24), encoded by WP_047252136.1 or WP_047252505.1 or WP_047252636.1.
- H2O + NADP+ + Succinic semialdehyde → 2 H+ + NADPH + Succinate in the cytosol. Succinate-semialdehyde dehydrogenase (NADP) (EC 1.2.1.79), encoded by WP_047252044.1 or WP_047252136.1 or WP_047252505.1 or WP_047252636.1.